Chlorella Ohadii GEM (fayazsoleymani/c_ohadii_GEM): inosine-5'-phosphate biosynthesis III
Organism: Chlorella ohadii
3 reactions and 3 genes.
The model file names no subsystems; reactions are grouped by the subsystem or pathway that their identifiers have in BiGG, VMH, KEGG or MetaCyc, so a group may be only a fragment of its pathway.

1. 5'-phosphoribosyl-4-(N-succinocarboxamide)-5-aminoimidazole lyase;SAICAR lyase;adenylosuccinate lyase (AICARSYN-RXN), EC 4.3.2.2
   5'-phosphoribosyl-4-(N-succinocarboxamide)-5-aminoimidazole [chloroplast] + 6.91655e-05 prot_KAI7842955.1 [0] => 5-amino-1-(5-phospho-D-ribosyl)imidazole-4-carboxamide [chloroplast] + fumarate [chloroplast]
   Genes: KAI7842282.1

2. phosphoribosylaminoimidazole-succinocarboxamide synthase;phosphoribosylamidoimidazole-succinocarboxamide synthetase (SAICARSYN-RXN), EC 6.3.2.6
   L-aspartate [cytoplasm] + 5-amino-1-(5-phospho-D-ribosyl)imidazole-4-carboxylate [cytoplasm] + ATP [cytoplasm] + 0.000110464 prot_KAI7844455.1 [0] => phosphate [cytoplasm] + H+ [cytoplasm] + ADP [cytoplasm] + 5'-phosphoribosyl-4-(N-succinocarboxamide)-5-aminoimidazole [cytoplasm]
   Genes: KAI7837262.1

3. inosine monophosphate cyclohydrolase;IMP cyclohydrolase (IMPCYCLOHYDROLASE-RXN_r), EC 3.5.4.10
   5-formamido-1-(5-phospho-D-ribosyl)-imidazole-4-carboxamide => H2O + IMP  (mitochondrion)
   Genes: KAI7839570.1

Genes: KAI7842282.1, KAI7837262.1, KAI7839570.1